A KEGG organism pathway
Organism: Luteibacter aegosomatissinici (Prokaryotes > Bacteria > other Gammaproteobacteria > Luteibacter)
Projected from a reference pathway through KEGG orthologs, so not all of it need apply to this organism.
Only part of this genome's gene assignments is listed here.

Reaction sequence 1 (genes listed for only part of it):
(1) UDP => dUDP. Reaction R02018.
(2) dUDP <=> dUTP. ATP + dUDP <=> ADP + dUTP (R02331, EC 2.7.4.6). Catalysed by nucleoside-diphosphate kinase: ndk (L2Y97_11385).
(3) dUTP => dUMP. dUTP + H2O <=> dUMP + Diphosphate (R02100, EC 3.6.1.23). Catalysed by dUTP diphosphatase: dut (L2Y97_21080).
(4) dUMP => dTMP. Reaction R02101 or R06613.
(5) dTMP => dTDP. ATP + dTMP <=> ADP + dTDP (R02094, EC 2.7.4.9). Catalysed by dTMP kinase: tmk (L2Y97_14580).
(6) dTDP <=> dTTP. ATP + dTDP <=> ADP + dTTP (R02093, EC 2.7.4.6). Catalysed by nucleoside-diphosphate kinase: ndk.

Reaction sequence 2 (genes listed for only part of it):
(1) UMP <=> UDP. ATP + UMP <=> ADP + UDP (R00158, EC 2.7.4.22). Catalysed by uridylate kinase: pyrH (L2Y97_17075).
(2) UDP <=> UTP. ATP + UDP <=> ADP + UTP (R00156, EC 2.7.4.6). Catalysed by nucleoside-diphosphate kinase: ndk.
(3) UTP => CTP. Reaction R00571 or R00573.
(4) CTP <=> CDP. ATP + CDP <=> ADP + CTP (R00570, EC 2.7.4.6). Catalysed by nucleoside-diphosphate kinase: ndk.

Further reactions:
* L-Glutamine => Carbamoyl phosphate. 2 ATP + L-Glutamine + HCO3- + H2O <=> 2 ADP + Orthophosphate + L-Glutamate + Carbamoyl phosphate (R00575, EC 6.3.5.5). Catalysed by carbamoyl-phosphate synthase large subunit: carB (L2Y97_13995); carbamoyl-phosphate synthase small subunit: carA (L2Y97_14000).
* Orotate + 5-Phospho-alpha-D-ribose 1-diphosphate <=> Orotidine 5'-phosphate. Orotidine 5'-phosphate + Diphosphate <=> Orotate + 5-Phospho-alpha-D-ribose 1-diphosphate (R01870, EC 2.4.2.10). Catalysed by orotate phosphoribosyltransferase: pyrE (L2Y97_21065).
* Orotidine 5'-phosphate => UMP. Orotidine 5'-phosphate <=> UMP + CO2 (R00965, EC 4.1.1.23). Catalysed by orotidine-5'-phosphate decarboxylase: pyrF (L2Y97_17780).
* 3-Oxopropanoate => 3-Hydroxypropanoate. 3-Hydroxypropanoate + NADP+ <=> 3-Oxopropanoate + NADPH + H+ (R09289, EC 1.1.1.-). Catalysed by 3-hydroxypropanoate dehydrogenase: L2Y97_19495.
* Uracil => UMP. UMP + Diphosphate <=> Uracil + 5-Phospho-alpha-D-ribose 1-diphosphate (R00966, EC 2.4.2.9). Catalysed by uracil phosphoribosyltransferase: upp (L2Y97_06525).
* UMP => Uridine. UMP + H2O <=> Uridine + Orthophosphate (R00963, EC 3.1.3.5). Catalysed by 5'-nucleotidase: L2Y97_03130; 5'/3'-nucleotidase: surE (L2Y97_14925).
* UMP => Uracil. UMP + H2O <=> Uracil + D-Ribose 5-phosphate (R12955, EC 3.2.2.10). Catalysed by pyrimidine/purine-5'-nucleotide nucleosidase: ppnN (L2Y97_06330).
* dUMP => dUDP. ATP + dUMP <=> ADP + dUDP (R02098, EC 2.7.4.9). Catalysed by dTMP kinase: tmk.
* dUMP => Deoxyuridine. dUMP + H2O <=> Deoxyuridine + Orthophosphate (R02102, EC 3.1.3.5). Catalysed by 5'-nucleotidase: L2Y97_03130; 5'/3'-nucleotidase: surE.
* dTMP => Thymidine. dTMP + H2O <=> Thymidine + Orthophosphate (R01569, EC 3.1.3.5). Catalysed by 5'-nucleotidase: L2Y97_03130; 5'/3'-nucleotidase: surE.
* dTMP => Thymine. dTMP + H2O <=> Thymine + 2-Deoxy-D-ribose 1-phosphate (R12956, EC 3.2.2.10). Catalysed by pyrimidine/purine-5'-nucleotide nucleosidase: ppnN.
* dTTP => dTMP. dTTP + H2O <=> dTMP + Diphosphate (R11323, EC 3.6.1.9). Catalysed by nucleoside triphosphate diphosphatase: mazG (L2Y97_17660).
* UTP => UMP. UTP + H2O <=> UMP + Diphosphate (R00662, EC 3.6.1.9). Catalysed by nucleoside triphosphate diphosphatase: mazG.
* CTP => CMP. CTP + H2O <=> CMP + Diphosphate (R00515, EC 3.6.1.9). Catalysed by nucleoside triphosphate diphosphatase: mazG.
* CMP => Cytosine. CMP + H2O <=> Cytosine + D-Ribose 5-phosphate (R00510, EC 3.2.2.10). Catalysed by pyrimidine/purine-5'-nucleotide nucleosidase: ppnN.
* CMP => Cytidine. CMP + H2O <=> Cytidine + Orthophosphate (R00511, EC 3.1.3.5). Catalysed by 5'-nucleotidase: L2Y97_03130; 5'/3'-nucleotidase: surE.
* CMP <=> CDP. ATP + CMP <=> ADP + CDP (R00512, EC 2.7.4.25). Catalysed by CMP/dCMP kinase: cmk (L2Y97_08705).
* dCDP <=> dCTP. ATP + dCDP <=> ADP + dCTP (R02326, EC 2.7.4.6). Catalysed by nucleoside-diphosphate kinase: ndk.
* dCMP => Deoxycytidine. dCMP + H2O <=> Deoxycytidine + Orthophosphate (R01664, EC 3.1.3.5). Catalysed by 5'-nucleotidase: L2Y97_03130; 5'/3'-nucleotidase: surE.
* dCMP <=> dCDP. ATP + dCMP <=> ADP + dCDP (R01665, EC 2.7.4.25). Catalysed by CMP/dCMP kinase: cmk.
* 2'-Deoxy-5-hydroxymethylcytidine-5'-diphosphate => 2'-Deoxy-5-hydroxymethylcytidine-5'-triphosphate. 2'-Deoxy-5-hydroxymethylcytidine-5'-diphosphate + ATP <=> 2'-Deoxy-5-hydroxymethylcytidine-5'-triphosphate + ADP (R00139, EC 2.7.4.6). Catalysed by nucleoside-diphosphate kinase: ndk.
* dCTP => dUTP. dCTP + H2O <=> dUTP + Ammonia (R02325, EC 3.5.4.13). Catalysed by dCTP deaminase: dcd (L2Y97_08345).
* 2',3'-Cyclic UMP => 3'-UMP. 2',3'-Cyclic UMP + H2O <=> 3'-UMP (R03538, EC 3.1.4.16). Catalysed by 2',3'-cyclic-nucleotide 2'-phosphodiesterase / 3'-nucleotidase: L2Y97_20775.
* 3'-UMP => Uridine. 3'-UMP + H2O <=> Uridine + Orthophosphate (R01877, EC 3.1.3.6). Catalysed by 2',3'-cyclic-nucleotide 2'-phosphodiesterase / 3'-nucleotidase: L2Y97_20775; 5'/3'-nucleotidase: surE.
* 2',3'-Cyclic CMP => 3'-CMP. 2',3'-Cyclic CMP + H2O <=> 3'-CMP (R03929, EC 3.1.4.16). Catalysed by 2',3'-cyclic-nucleotide 2'-phosphodiesterase / 3'-nucleotidase: L2Y97_20775.
* 3'-CMP => Cytidine. 3'-CMP + H2O <=> Cytidine + Orthophosphate (R02370, EC 3.1.3.6). Catalysed by 2',3'-cyclic-nucleotide 2'-phosphodiesterase / 3'-nucleotidase: L2Y97_20775; 5'/3'-nucleotidase: surE.

Name of this pathway: Pyrimidine metabolism - Luteibacter aegosomatissinici
KEGG pathway laeo00240
Class: Metabolism > Nucleotide metabolism

Modules complete in this genome:
* Pyrimidine deoxyribonucleotide biosynthesis, UDP => dTTP (M00938)
